Succinyl-CoA degradation in Chaetorhynchus papuensis

Class: Ketone metabolism. Proteins placed by automatic annotation (unreviewed entries).

Sub-pathway: acetoacetyl-CoA from succinyl-CoA
Step 1 of 1: 3-oxoacid CoA-transferase (EC 2.8.3.5). Genes: Oxct1 (CHAPAP_R05170, A0A7K8IJJ1)
  a 3-oxo acid + succinyl-CoA = a 3-oxoacyl-CoA + succinate [RHEA:24564]
  acetoacetate + succinyl-CoA = acetoacetyl-CoA + succinate [RHEA:25480]
